Organism: Acidiphilium multivorum AIU301. Proteins placed by automatic annotation (unreviewed entries).

Sub-pathway: D-ribose 5-phosphate from D-ribulose 5-phosphate (non-oxidative stage)
Step 1 of 1: ribose-5-phosphate isomerase (EC 5.3.1.6). Genes: rpiA (ACMV_13120, F0IXZ9)
  aldehydo-D-ribose 5-phosphate = D-ribulose 5-phosphate [RHEA:14657]

Sub-pathway: D-glyceraldehyde 3-phosphate and beta-D-fructose 6-phosphate from D-ribose 5-phosphate and D-xylulose 5-phosphate (non-oxidative stage)
Step 2 of 3: transaldolase (EC 2.2.1.2). Genes: tal (ACMV_13170, F0IY04)
  D-sedoheptulose 7-phosphate + D-glyceraldehyde 3-phosphate = D-erythrose 4-phosphate + beta-D-fructose 6-phosphate [RHEA:17053]

Sub-pathway: D-ribulose 5-phosphate from D-glucose 6-phosphate (oxidative stage)
Step 1 of 3: glucose-6-phosphate dehydrogenase (NADP(+)) (EC 1.1.1.49); glucose-6-phosphate dehydrogenase [NAD(P)(+)] (EC 1.1.1.363). Genes: zwf (ACMV_13150, F0IY02), zwf (ACMV_05580, F0J3P9)
  D-glucose 6-phosphate + NADP(+) = 6-phospho-D-glucono-1,5-lactone + NADPH + H(+) [RHEA:15841]
Step 2 of 3: 6-phosphogluconolactonase (EC 3.1.1.31). Genes: pgl (ACMV_13130, F0IY00)
  6-phospho-D-glucono-1,5-lactone + H2O = 6-phospho-D-gluconate + H(+) [RHEA:12556]

Not placed at a step:
Other members. Genes: gnd (ACMV_13160, F0IY03)

Pathway: pentose phosphate pathway (carbohydrate degradation) in Acidiphilium multivorum AIU301.
